AGORA2 Ruminococcus gnavus ATCC 29149: Purine synthesis
Organism: Ruminococcus gnavus ATCC 29149
11 reactions and 11 genes.

reaction | equation | compartment | EC | gene rule | PMID
ADSL1r: adenylsuccinate lyase | N6-(1,2-Dicarboxyethyl)-AMP <-> AMP + Fumarate | cytosol | 4.3.2.2 | 411470.6.peg.1487 | -
ADSL2r: adenylosuccinate lyase | (S)-2-[5-Amino-1-(5-phospho-D-ribosyl)imidazole-4-carboxamido]succinate <-> 5-Amino-1-(5-Phospho-D-ribosyl)imidazole-4-carboxamide + Fumarate | cytosol | 4.3.2.2 | 411470.6.peg.1487 | -
AICART: Phosphoribosylaminoimidazolecarboxamide Formyltransferase | 10-Formyltetrahydrofolate + 5-Amino-1-(5-Phospho-D-ribosyl)imidazole-4-carboxamide <-> 5-Formamido-1-(5-phospho-D-ribosyl)imidazole-4-carboxamide + 5,6,7,8-Tetrahydrofolate | cytosol | 2.1.2.3 | 411470.6.577_12.peg | -
IMPC: IMP Cyclohydrolase | H2O + IMP <-> 5-Formamido-1-(5-phospho-D-ribosyl)imidazole-4-carboxamide | cytosol | 2.1.2.3, 3.5.4.10 | 411470.6.577_12.peg or 411470.6.578.peg | -
GLUPRT: Glutamine Phosphoribosyldiphosphate Amidotransferase | L-glutamine + H2O + 5-Phospho-alpha-D-ribose 1-diphosphate -> L-glutamate + Diphosphate + 5-Phospho-beta-D-ribosylamine | cytosol | 2.4.2.14 | 411470.6.1486.peg | -
PRAGS: phosphoribosylglycinamide synthetase | ATP + Glycine + 5-Phospho-beta-D-ribosylamine -> ADP + N1-(5-Phospho-D-ribosyl)glycinamide + H+ + phosphate | cytosol | 6.3.4.13 | 411470.6.2230.peg | -
GARFTi: phosphoribosylglycinamide formyltransferase, irreversible | 10-Formyltetrahydrofolate + N1-(5-Phospho-D-ribosyl)glycinamide -> N2-Formyl-N1-(5-phospho-D-ribosyl)glycinamide + H+ + 5,6,7,8-Tetrahydrofolate | cytosol | 2.1.2.2 | 411470.6.2231_3.peg | -
PRFGS: Phosphoribosylformylglycinamidine Synthase | ATP + N2-Formyl-N1-(5-phospho-D-ribosyl)glycinamide + L-glutamine + H2O -> ADP + 2-(Formamido)-N1-(5-phospho-D-ribosyl)acetamidine + L-glutamate + H+ + phosphate | cytosol | 6.3.5.3 | 411470.6.285_5_6.peg or 411470.6.285_5_6.peg | -
PRAIS: phosphoribosylaminoimidazole synthase | ATP + 2-(Formamido)-N1-(5-phospho-D-ribosyl)acetamidine -> ADP + 5-amino-1-(5-phospho-D-ribosyl)imidazole + 2 H+ + phosphate | cytosol | 6.3.3.1 | 411470.6.2232_8.peg | -
AIRC4: Phosphoribosylaminoimidazole carboxylase | 5-amino-1-(5-phospho-D-ribosyl)imidazole + ATP + Bicarbonate -> 5-amino-1-(5-phospho-D-ribosyl)imidazole-4-carboxylate + ADP + H+ + phosphate | cytosol | 4.1.1.21 | 411470.6.2233_9.peg | -
PRASCSi: phosphoribosylaminoimidazolesuccinocarboxamide synthase | 5-amino-1-(5-phospho-D-ribosyl)imidazole-4-carboxylate + L-aspartate + ATP -> (S)-2-[5-Amino-1-(5-phospho-D-ribosyl)imidazole-4-carboxamido]succinate + ADP + H+ + phosphate | cytosol | 6.3.2.6 | 411470.6.1484_10.peg or 411470.6.1485_10.peg | -